Menaquinone biosynthesis in Candidatus Filomicrobium marinum strain Y

Genome GCF_000981545.1 (Alphaproteobacteria); 4 of 12 orthologous groups present.

- MenH, 2-succinyl-6-hydroxy-2,4-cyclohexadiene-1-carboxylate synthase (COG0596; EC 4.2.99.20): YBN1229_RS00030 (WP_046475167.1, 279 aa), YBN1229_RS09595 (WP_046478146.1, 340 aa), YBN1229_RS11665 (WP_160298706.1, 306 aa), YBN1229_RS12245 (WP_046479071.1, 276 aa), YBN1229_RS13225 (WP_076605338.1, 318 aa), YBN1229_RS14625 (WP_046480403.1, 321 aa), YBN1229_RS17250 (WP_046480757.1, 276 aa), YBN1229_RS18010 (WP_046479541.1, 250 aa), YBN1229_RS18050 (WP_160298736.1, 262 aa), YBN1229_RS18455 (WP_046479703.1, 314 aa)
  5-enolpyruvoyl-6-hydroxy-2-succinyl-cyclohex-3-ene-1-carboxylate = (1R,6R)-6-hydroxy-2-succinyl-cyclohexa-2,4-diene-1-carboxylate + pyruvate
- MenE/FadK, O-succinylbenzoic acid-CoA ligase (COG0318; EC 6.2.1.26): YBN1229_RS00640 (WP_046475425.1, 542 aa), YBN1229_RS10470 (WP_046478271.1, 1149 aa), YBN1229_RS12995 (WP_052743923.1, 528 aa), YBN1229_RS13900 (WP_046478644.1, 575 aa)
  2-succinylbenzoate + ATP + CoA = 2-succinylbenzoyl-CoA + AMP + diphosphate
- FadM, 1,4-dihydroxy-2-naphthoyl-CoA hydrolase (COG0824; EC 3.1.2.28): YBN1229_RS01085 (WP_046475650.1, 152 aa)
  1,4-dihydroxy-2-naphthoyl-CoA + H2O = 1,4-dihydroxy-2-naphthoate + CoA + H(+)
- MtnN, Futalosine hydrolase (COG0775; EC 3.2.2.26): YBN1229_RS04470 (WP_197540906.1, 486 aa)
  futalosine + H2O = dehypoxanthine futalosine + hypoxanthine
Not found in this genome: MenF (COG1169), MenD (COG1165), MenC (COG1441), MenB (COG0447), MenA (COG1575), MqnA (COG1427), Add (COG1816), MqnD (COG2107)
